Protoheme biosynthesis in Zhihengliuella halotolerans

Class: Porphyrin-containing compound metabolism. Proteins placed by automatic annotation (unreviewed entries).

Member: coproporphyrinogen III oxidase (coproporphyrin-forming) (EC 1.3.3.15). Genes: EV380_0587 (A0A4Q8AAA4)
  coproporphyrinogen III + 3 O2 = coproporphyrin III + 3 H2O2 [RHEA:43436]
Member: coproporphyrin ferrochelatase (EC 4.99.1.9). Genes: cpfC (EV380_0589, A0A4Q8AAM1)
  Fe-coproporphyrin III + 2 H(+) = coproporphyrin III + Fe(2+) [RHEA:49572]
